Chromatin organisation > post-translational histone modification > histone lysine methylation > class-I histone methyltransferase activities > PRC2 histone methylation complex > VRN/FIS/EMF core subcomplexes > component FIE
Trifolium pratense, MapMan bin assignment (PLAZA 5.0)

Identifier: 12.3.3.2.1.1.2
Parent bin: Chromatin organisation > post-translational histone modification > histone lysine methylation > class-I histone methyltransferase activities > PRC2 histone methylation complex > VRN/FIS/EMF core subcomplexes

Genes assigned to this bin (1):
- TPR.G33318
